Fatty acids biosynthesis in Gilvimarinus DA14

Genome GCF_024204685.1 (Gammaproteobacteria); 13 of 15 orthologous groups present.

- AccA, Acetyl-CoA carboxylase alpha subunit (COG0825; EC 6.4.1.2): NHM04_RS03665 (WP_254265697.1, 316 aa)
  hydrogencarbonate + acetyl-CoA + ATP = malonyl-CoA + ADP + phosphate + H(+)
- AccB, Biotin carboxyl carrier protein (COG0511): NHM04_RS06030 (WP_254266096.1, 594 aa), NHM04_RS06835 (WP_254266243.1, 155 aa)
- AccC, Biotin carboxylase (COG0439; EC 6.3.4.14): NHM04_RS06840 (WP_254266244.1, 447 aa)
  N(6)-biotinyl-L-lysyl-[protein] + hydrogencarbonate + ATP = N(6)-carboxybiotinyl-L-lysyl-[protein] + ADP + phosphate + H(+)
- AccD, Acetyl-CoA carboxylase beta subunit (COG0777; EC 6.4.1.2): NHM04_RS04060 (WP_254265769.1, 288 aa)
  hydrogencarbonate + acetyl-CoA + ATP = malonyl-CoA + ADP + phosphate + H(+)
- FabD, Malonyl CoA-acyl carrier protein transacylase (COG0331; EC 2.3.1.39): NHM04_RS01780 (WP_254265342.1, 311 aa)
  holo-[ACP] + malonyl-CoA = malonyl-[ACP] + CoA
- FabG, 3-oxoacyl-[acyl-carrier-protein] reductase (COG1028; EC 1.1.1.100): NHM04_RS00380 (WP_254265079.1, 247 aa), NHM04_RS01015 (WP_254265200.1, 699 aa), NHM04_RS01125 (WP_254265222.1, 264 aa), NHM04_RS01785 (WP_254266671.1, 247 aa), NHM04_RS02910 (WP_254265555.1, 253 aa), NHM04_RS04295 (WP_254265810.1, 250 aa), NHM04_RS04535 (WP_254265856.1, 235 aa), NHM04_RS04655 (WP_254265880.1, 287 aa), NHM04_RS06665 (WP_254266210.1, 272 aa), NHM04_RS11560 (WP_254263945.1, 258 aa), NHM04_RS11810 (WP_254263994.1, 240 aa), NHM04_RS13500 (WP_254264298.1, 264 aa), NHM04_RS14880 (WP_254264543.1, 241 aa), NHM04_RS15140 (WP_254264591.1, 247 aa)
  a (3R)-hydroxyacyl-[ACP] + NADP(+) = a 3-oxoacyl-[ACP] + NADPH + H(+)
- FabA, 3-hydroxymyristoyl/3-hydroxydecanoyl-[acyl carrier protein] dehydratase (COG0764; EC 4.2.1.59): NHM04_RS01555 (WP_254265300.1, 145 aa), NHM04_RS14035 (WP_254264391.1, 174 aa), NHM04_RS14825 (WP_254264532.1, 119 aa)
  a (3R)-hydroxyacyl-[ACP] = a (2E)-enoyl-[ACP] + H2O
- FabB, 3-oxoacyl-[acyl-carrier-protein] synthase (COG0304; EC 2.3.1.41): NHM04_RS01795 (WP_254265343.1, 414 aa), NHM04_RS04865 (WP_254265920.1, 632 aa), NHM04_RS14030 (WP_254264390.1, 405 aa), NHM04_RS14870 (WP_254264541.1, 392 aa), NHM04_RS14885 (WP_305881952.1, 405 aa), NHM04_RS14890 (WP_254264544.1, 407 aa)
  a fatty acyl-[ACP] + malonyl-[ACP] + H(+) = a 3-oxoacyl-[ACP] + holo-[ACP] + CO2
- PaaJ, Acetyl-CoA acetyltransferase (COG0183; EC 2.3.1.9): NHM04_RS01865 (WP_254265356.1, 391 aa), NHM04_RS08035 (WP_254266463.1, 436 aa)
  2 acetyl-CoA = acetoacetyl-CoA + CoA
- FadB, 3-hydroxyacyl-CoA dehydrogenase (COG1250; EC 1.1.1.35): NHM04_RS01860 (WP_254265355.1, 709 aa), NHM04_RS08040 (WP_254266464.1, 701 aa)
  a (3S)-3-hydroxyacyl-CoA + NAD(+) = a 3-oxoacyl-CoA + NADH + H(+)
- CaiD, Enoyl-CoA hydratase/carnithine racemase (COG1024; EC 4.2.1.17;EC 4.2.1.149): NHM04_RS01860 (WP_254265355.1, 709 aa), NHM04_RS06670 (WP_254266211.1, 255 aa), NHM04_RS08040 (WP_254266464.1, 701 aa)
  (1) a 4-saturated-(3S)-3-hydroxyacyl-CoA = a (3E)-enoyl-CoA + H2O. (2) a (3S)-3-hydroxyacyl-CoA = a (2E)-enoyl-CoA + H2O; (R)-carnitinyl-CoA = crotonobetainyl-CoA + H2O
- CaiA, Acyl-CoA dehydrogenase (COG1960; EC 1.3.99.-): NHM04_RS11980 (WP_254264028.1, 801 aa)
- AcpP, Acyl carrier protein (COG0236): NHM04_RS01790 (WP_020209685.1, 78 aa), NHM04_RS07035 (WP_254266280.1, 417 aa), NHM04_RS14805 (WP_254264528.1, 86 aa), NHM04_RS14810 (WP_254264529.1, 82 aa)
Not found in this genome: FabH (COG0332), FabI (COG0623)
